Organism: Ricinus communis
Source: PlantRegMap
Method: promoter motif matches that lie in conserved elements or pass the FunTFBS conservation filter

Targets with a functional binding site (FunTFBS) (1):
29333.t000028

Targets with a motif in a conserved element (16):
28152.t000053, 28629.t000004, 29680.t000026, 29791.t000012, 29794.t000118, 29822.t000147, 29832.t000017, 29842.t000203, 29844.t000185, 29948.t000001, 30076.t000171, 30147.t000528, 30170.t000147, 30170.t000280, 30174.t000254, 30193.t000010

Regulon: 27613.t000032 targets
